# Vesicle trafficking > post-Golgi trafficking > vesicle tethering > RAB5-RAB7-dependent pathway > RAB5 plant-specific effector (PUF2)

Organism: Glycine max
Source: MapMan bin assignment (PLAZA 5.0)

Genes assigned to this bin (2):
- LOC100781547 (golgin subfamily A member 4)
- LOC100800693 (golgin subfamily A member 4)

Identifier: 22.3.4.5.4
Parent bin: Vesicle trafficking > post-Golgi trafficking > vesicle tethering > RAB5-RAB7-dependent pathway
